Mycolic acid biosynthesis - Microbacterium aurugineum
KEGG pathway maug00074
Organism: Microbacterium aurugineum (Prokaryotes > Bacteria > Actinomycetota > Microbacterium)
Projected from a reference pathway through KEGG orthologs, so not all of it need apply to this organism.
Class: Metabolism > Lipid metabolism

[Reactions]
Acetyl-CoA => Malonyl-CoA. ATP + Acetyl-CoA + HCO3- <=> ADP + Orthophosphate + Malonyl-CoA (R00742, EC 6.4.1.2). Catalysed by acetyl-CoA/propionyl-CoA/long-chain acyl-CoA carboxylase, biotin carboxylase, biotin carboxyl carrier protein: KV397_05345, KV397_14930.
Malonyl-CoA + Acyl-carrier protein => Malonyl-[acyl-carrier protein]. Malonyl-CoA + Acyl-carrier protein <=> CoA + Malonyl-[acyl-carrier protein] (R01626, EC 2.3.1.39). Catalysed by [acyl-carrier-protein] S-malonyltransferase: KV397_07360.
Very-long-chain acyl-CoA => Very-long-chain alpha-carboxyacyl-CoA. ATP + Very-long-chain acyl-CoA + HCO3- <=> ADP + Orthophosphate + Very-long-chain alpha-carboxyacyl-CoA (R13256, EC 6.4.1.-). Catalysed by acetyl-CoA/propionyl-CoA/long-chain acyl-CoA carboxylase, biotin carboxylase, biotin carboxyl carrier protein: KV397_05345, KV397_14930; propionyl-CoA/long-chain acyl-CoA carboxylase carboxyl transferase subunit: KV397_05385.
Apo-[acyl-carrier protein] => Acyl-carrier protein. CoA + Apo-[acyl-carrier protein] <=> Adenosine 3',5'-bisphosphate + Acyl-carrier protein (R01625, EC 2.7.8.7). Catalysed by holo-[acyl-carrier protein] synthase: KV397_12715; enterobactin synthetase component D / holo-[acyl-carrier protein] synthase: KV397_00180.

[Other genes on the map]
KV397_07350: acyl carrier protein [K02078]
